RGS5: predicted functional interactions
Reactome functional interaction network. Organism: Homo sapiens.

- RGS5 has a predicted functional interaction (classifier score) with GNA12 (0.88), RGS1 (0.89), RGS10 (0.93), RGS16 (0.91), RGS17 (0.89), RGS18 (0.94), RGS20 (0.89), RGS22 (0.93), RGS8 (0.89).